# RNA biosynthesis > RNA polymerase III-dependent transcription > TFIIIc transcription factor complex > component TFC2/YY1

Organism: Lotus japonicus
Source: MapMan bin assignment (MapMan store resource 543)

Genes assigned to this bin (1):
- lotjagi4g1v0340800

Identifier: 15.4.4.2
Parent bin: RNA biosynthesis > RNA polymerase III-dependent transcription > TFIIIc transcription factor complex
